Synthesis and degradation of ketone bodies in Mycobacterium intracellulare MOTT-64
Subsystem of Path2Models BMID000000140280, a genome-scale metabolic model of Mycobacterium intracellulare MOTT-64. It holds 4 reactions and 22 genes.
The model assigns no subsystems; reactions are grouped by the KEGG pathway of their KEGG reaction, so a group may be only a fragment of its pathway. Arrows are two-way because the pipeline did not curate directions.

- H(+) + acetoacetate <-> CO(2) + acetone in the intracellular. Acetoacetate carboxy-lyase (acetone-forming) (EC 4.1.1.4), encoded by OCQ_RS17015 [OCQ_34990].
- acetoacetate + succinyl-CoA(5-) <-> acetoacetyl-CoA(4-) + succinate(2-) in the intracellular. succinyl-CoA:acetoacetate CoA-transferase (EC 2.8.3.5), encoded by OCQ_RS27245 [OCQ_47990].
- CoA + acetoacetyl-CoA(4-) <-> 2 acetyl-CoA(4-) in the intracellular. Acetyl-CoA:acetyl-CoA C-acetyltransferase (EC 2.3.1.16, 2.3.1.9), encoded by fadA6 [OCQ_05280] or OCQ_RS02660 [OCQ_05400] or OCQ_RS02765 [OCQ_05610] or OCQ_RS03670 [OCQ_07390] or OCQ_RS04270 [OCQ_08610] or OCQ_RS04560 [OCQ_09200] or OCQ_RS04735 [OCQ_09570] or OCQ_RS05460 [OCQ_11060] or OCQ_RS06785 [OCQ_13750] or OCQ_RS06925 [OCQ_14030] or OCQ_RS08145 [OCQ_16500] or OCQ_RS08155 [OCQ_16520] or OCQ_RS08230 [OCQ_16670] or OCQ_RS09740 [OCQ_19740] or OCQ_RS12445 [OCQ_25370] or OCQ_RS14105 [OCQ_28900] or OCQ_RS14280 [OCQ_29260] or OCQ_RS18955 [OCQ_38900] or OCQ_RS23995 [OCQ_49270].
- acetoacetate + acetyl-CoA(4-) <-> (3S)-3-hydroxy-3-methylglutaryl-CoA(5-) in the intracellular. (S)-3-hydroxy-3-methylglutaryl-CoA acetoacetate-lyase (acetyl-CoA-forming) (EC 4.1.3.4), encoded by OCQ_RS19470 [OCQ_39930].

Genes: fadA6, OCQ_RS02660, OCQ_RS02765, OCQ_RS03670, OCQ_RS04270, OCQ_RS04560, OCQ_RS04735, OCQ_RS05460, OCQ_RS06785, OCQ_RS06925, OCQ_RS08145, OCQ_RS08155, OCQ_RS08230, OCQ_RS09740, OCQ_RS12445, OCQ_RS14105, OCQ_RS14280, OCQ_RS18955, OCQ_RS23995, OCQ_RS19470, OCQ_RS17015, OCQ_RS27245